Shewanella oneidensis MR-1: enzymatic reactions outside pathways, EC 5.99

Source: SONE211586Cyc

Reactions:
- a double stranded DNA + ATP <=> a negatively supercoiled DNA + ADP + phosphate (EC 5.99.1.3; 5.99.1.3-RXN)
   enzyme: DNA gyrase subunit GyrA, encoded by gyrA (SO_2411); located in cytosol
   enzyme: DNA gyrase B subunit GyrB, encoded by gyrB (SO_0011); located in cytosol
- a DNA segment <=> a DNA segment in reverse orientation (EC 5.99.1; RXN0-5100)
   enzyme: recombinase A RecA, encoded by recA (SO_3430); located in cytosol
   enzyme: integrase/recombinase XerD, encoded by xerD (SO_0950); located in cytosol
- a negatively supercoiled DNA <=> a relaxed DNA (EC 5.99.1.2; 5.99.1.2-RXN)
   enzyme: DNA topoisomerase III TopB, encoded by topB (SO_3061); located in cytosol
   enzyme: DNA topoisomerase IV A subunit ParC, encoded by parC (SO_3897); located in cytosol
   enzyme: DNA topoisomerase IV B subunit ParE, encoded by parE (SO_3899); located in cytosol
   enzyme: DNA topoisomerase I TopA, encoded by topA (SO_2705); located in cytosol
   enzyme: putative DNA topoisomerase YrdD, encoded by yrdD (SO_0036); located in cytosol
